Biosynthesis of various siderophores - Acinetobacter sp. BHS4
KEGG pathway acie00975
Organism: Acinetobacter sp. BHS4 (Prokaryotes > Bacteria > other Gammaproteobacteria > Acinetobacter)
Genes are placed on KEGG's reference pathway by orthology. The organism may not use every step.
Class: Metabolism > Biosynthesis of other secondary metabolites

Reactions:
- 2-[(2-Aminoethylcarbamoyl)methyl]-2-hydroxybutanedioate => 2-[(L-Alanin-3-ylcarbamoyl)methyl]-3-(2-aminoethylcarbamoyl)-2-hydroxypropanoate. ATP + 2-[(2-Aminoethylcarbamoyl)methyl]-2-hydroxybutanedioate + L-2,3-Diaminopropanoate <=> AMP + Diphosphate + 2-[(L-Alanin-3-ylcarbamoyl)methyl]-3-(2-aminoethylcarbamoyl)-2-hydroxypropanoate (R12311, EC 6.3.2.55). Catalysed by 2-[(L-alanin-3-ylcarbamoyl)methyl]-3-(2-aminoethylcarbamoyl)-2-hydroxypropanoate/diaminobutyryl-citryl-ethanolamine synthase: KIP84_07255.
- Links L-Aspartate 4-semialdehyde and L-2,4-Diaminobutanoate. L-Glutamate + L-Aspartate 4-semialdehyde <=> 2-Oxoglutarate + L-2,4-Diaminobutanoate (R06977, EC 2.6.1.76). Catalysed by diaminobutyrate-2-oxoglutarate transaminase: KIP84_05125.
- Links L-2,4-Diaminobutanoate and 1,3-Diaminopropane. L-2,4-Diaminobutanoate <=> 1,3-Diaminopropane + CO2 (R07650, EC 4.1.1.86). Catalysed by L-2,4-diaminobutyrate decarboxylase: KIP84_05130.
- Cadaverine + FADH2 + Oxygen <=> N-Hydroxycadaverine + FAD + H2O (R13598, EC 1.14.13.-). Catalysed by putrescine/cadaverine/1,3-diaminopropane N-hydroxylase: basC (KIP84_05375), KIP84_07245.

Compounds on the reference map, across all species:
L-Glutamate; L-Lysine; L-Serine; L-Ornithine; Putrescine; Citrate; 3,4-Dihydroxybenzoate; Spermidine; L-Aspartate 4-semialdehyde; D-Ornithine; 1,3-Diaminopropane; O-Phospho-L-serine; N6-Hydroxy-L-lysine; Cadaverine; 3-Dehydroshikimate; L-2,4-Diaminobutanoate; L-2,3-Diaminopropanoate; N6-Acetyl-N6-hydroxy-L-lysine; Aerobactin; Deferoxamine; N2-Citryl-N6-acetyl-N6-hydroxy-L-lysine; 3,4-Dihydroxybenzoyl-[aryl-carrier protein]; (3,4-Dihydroxybenzoyl)adenylate; N-Citryl-spermidine; N1-(3,4-Dihydroxybenzoyl)-N8-citryl spermidine; N-[(2S)-2-Amino-2-carboxyethyl]-L-glutamate; N8,N'8-Citryl-bis(spermidine); N1-(3,4-Dihydroxybenzoyl)-N8,N'8-citryl-bis(spermidine); 2-[(L-Alanin-3-ylcarbamoyl)methyl]-2-hydroxybutanedioate; 2-[(2-Aminoethylcarbamoyl)methyl]-2-hydroxybutanedioate; 2-[(L-Alanin-3-ylcarbamoyl)methyl]-3-(2-aminoethylcarbamoyl)-2-hydroxypropanoate; Staphyloferrin B; N5-Citryl-D-ornithine; Staphyloferrin A; Petrobactin; N-Hydroxyputrescine; Pre-putrebactin; Putrebactin; N1-Hydroxy-N1-succinylputrescine; N1-Hydroxy-N1-succinylcadaverine; Bisucaberin B; Bisucaberin; O-Citrylserine; N-Citryl-ethanolamine; Diaminobutyryl-citryl-ethanolamine; alpha-Ketoglutaryl-diaminobutyryl-citryl-ethanolamine; Diaminobutyryl-citryl-ethanolamino-alpha-ketoglutarate; Achromobactin; Vibrioferrin; 4-[[(3S)-4-Amino-3-hydroxybutyl]-hydroxyamino]-4-oxobutanoic acid; Alcaligin; N-Hydroxycadaverine; Desferrioxamine G1; Desferrioxamine E; N4-Hydroxy-1-aminopropane; N4-Acetyl-N4-hydroxy-1-aminopropane; N1-Citryl-N4-acetyl-N4-hydroxy-1-aminopropane; Schizokinen; Rhizobactin 1021; Alanyl-O-citryl-aminoehanol; N-Hydroxy-N-acetylcadaverine; Rhizoferrin; N-Citryputrescine; N-Citrylornithine; Pre-alcaligin
